Pyridoxal 5'-phosphate salvage in Alteromonas profundi

Class: Cofactor metabolism. Proteins placed by automatic annotation (unreviewed entries).

Sub-pathway: pyridoxal 5'-phosphate from pyridoxine 5'-phosphate
Step 1 of 1: pyridoxal 5'-phosphate synthase (EC 1.4.3.5). Genes: pdxH (GTH32_13340, A0A7X5RLW4)
  pyridoxine 5'-phosphate + O2 = pyridoxal 5'-phosphate + H2O2 [RHEA:15149]
  pyridoxamine 5'-phosphate + O2 + H2O = pyridoxal 5'-phosphate + H2O2 + NH4(+) [RHEA:15817]
